Pathway: Protein processing in endoplasmic reticulum - Chryseobacterium cucumeris
KEGG pathway ccuc04141
Organism: Chryseobacterium cucumeris (Prokaryotes > Bacteria > Bacteroidota > Chryseobacterium)
Genes are placed on KEGG's reference pathway by orthology. The organism may not use every step.
Only part of this genome's gene assignments is listed here.
Class: Genetic Information Processing > Folding, sorting and degradation

Genes:
htpG (JNG87_01580): molecular chaperone HtpG [K04079]
